Organism: Triticum dicoccoides
Source: MapMan bin assignment (PLAZA 5.0)

Genes assigned to this bin (4):
- LOC119276390 (plastidic ATP/ADP-transporter-like)
- TRIDC3AG034940
- TRIDC6AG025650
- TRIDC6BG031890

MapMan bin: Solute transport > carrier-mediated transport > MFS superfamily > ATP:ADP antiporter (NTT)
Identifier: 24.2.2.14
Parent bin: Solute transport > carrier-mediated transport > MFS superfamily
